One subsystem of Gut microbiome atlas model msp_0470, a genome-scale metabolic model of unclassified Prevotellaceae (metagenomic species pangenome msp_0470): 13 reactions.
The model file names no subsystems; reactions are grouped by the subsystem or pathway that their identifiers have in BiGG, VMH, KEGG or MetaCyc, so a group may be only a fragment of its pathway.

1. ATP:glycerone phosphotransferase, EC 2.7.1.29
   ATP + Glycerone => ADP + Glycerone-phosphate  (cytosol)

2. Glycerol:NAD+ oxidoreductase, EC 1.1.1.1, 1.1.1.2, 1.1.1.21, 1.1.1.72
   NADH + H+ + D-Glyceraldehyde => NAD + Glycerol  (cytosol)

3. ATP:glycerol 3-phosphotransferase, EC 2.7.1.30
   ATP + Glycerol => ADP + Glycerol-3-phosphate  (cytosol)

4. acyl-CoA:sn-glycerol-3-phosphate 1-O-acyltransferase, EC 2.3.1.15
   Glycerol-3-phosphate + Acyl-CoA => CoA + 1-Acyl-sn-glycerol 3-phosphate  (cytosol)

5. 1-acylglycerol-3-phosphate O-acyltransferase, EC 2.3.1.51
   1-Acyl-sn-glycerol 3-phosphate + Acyl-CoA => CoA + 1,2-diacyl-sn-glycerol 3-phosphate  (cytosol)

6. Glycerol:NADP+ oxidoreductase, EC 1.1.1.1, 1.1.1.2, 1.1.1.21, 1.1.1.72
   NADPH + H+ + D-Glyceraldehyde => NADP + Glycerol  (cytosol)

7. D-Glyceraldehyde:NAD+ oxidoreductase, EC 1.2.1.3
   H2O + NAD + D-Glyceraldehyde => NADH + 2 H+ + Glycerate  (cytosol)

8. propane-1,3-diol:NAD+ 1-oxidoreductase, EC 1.1.1.202
   NADH + H+ + 3-Hydroxypropanal => NAD + 1,3-Propanediol  (cytosol)

9. Phosphatidylglycerol:membrane-derived-oligosaccharide-D-glucose, EC 2.7.8.20
   Phosphatidylglycerol + Diglucosyl-diacylglycerol <=> 1,2-Diacyl-sn-glycerol + Glycerophosphoglycoglycerolipid  (cytosol)

10. ATP:1,2-diacylglycerol 3-phosphotransferase, EC 2.7.1.107
   ATP + 1,2-Diacyl-sn-glycerol => ADP + 1,2-diacyl-sn-glycerol 3-phosphate  (cytosol)

11. 1,2-Diacyl-sn-glycerol acylhydrolase, EC 3.1.1.3, 3.1.1.79
   H2O + 1,2-Diacyl-sn-glycerol => Carboxylic acid + H+ + Glyceride  (cytosol)

12. UDP-sulfoquinovose:diacylglycerol alpha-D-sulfoquinovosyltransferase, EC 2.4.1.-
   UDP-6-sulfoquinovose + 1,2-Diacyl-sn-glycerol <=> UDP + SQDG  (cytosol)

13. Digalactosyl-diacylglycerol galactohydrolase, EC 3.2.1.22
   H2O + DGDG => Galactose + MGDG  (cytosol)

Subsystem: Glycerolipid metabolism